# homocarnosinosis pathway

Organism: Rattus rattus
Source: Rat Genome Database Pathway Ontology annotations
Evidence codes: ISO sequence orthology

The pathway involved in a progressive neurologic disorder resulting from a deficiency of homocarnosinase.

Genes annotated directly: ISO from SMPDB (23):
- Abat (4-aminobutyrate aminotransferase)
- Aldh4a1 (aldehyde dehydrogenase 4 family member A1)
- Aldh5a1 (aldehyde dehydrogenase 5 family member A1)
- Cad (carbamoyl-phosphate synthetase 2, aspartate transcarbamylase, and dihydroorotase)
- Cps1 (carbamoyl-phosphate synthase 1)
- Ears2 (glutamyl-tRNA synthetase 2, mitochondrial)
- Gad1 (glutamate decarboxylase 1)
- Gclc (glutamate-cysteine ligase catalytic subunit)
- Gclm (glutamate-cysteine ligase modifier subunit)
- Gfpt1 (glutamine--fructose-6-phosphate transaminase 1)
- Gls2 (glutaminase 2)
- Glud1 (glutamate dehydrogenase 1)
- Glul (glutamate-ammonia ligase)
- Gmps (guanosine monophosphate synthase)
- Gnpnat1 (glucosamine-phosphate N-acetyltransferase 1)
- Got2 (glutamic-oxaloacetic transaminase 2)
- Gpt (glutamic--pyruvic transaminase)
- Gsr (glutathione-disulfide reductase)
- Gss (glutathione synthetase)
- Nadsyn1 (NAD synthetase 1)
- Nagk (N-acetylglucosamine kinase)
- Ppat (phosphoribosyl pyrophosphate amidotransferase)
- Qars1 (glutaminyl-tRNA synthetase 1)

Identifier: PW:0001979
Synonyms: HOMOCARNOSINASE DEFICIENCY PATHWAY; homocarnosinosis disease pathway
Parent terms: is a inborn error of amino acid metabolism pathway; is a inborn error of brain metabolic pathway
